A KEGG organism pathway
Organism: Bacillus inaquosorum (Prokaryotes > Bacteria > Bacilli > Bacillus)
Derived from the reference map by orthology, which does not show that the pathway is active here.

[Reactions]
* 4-Methylcatechol => 2-Hydroxy-5-methyl-cis,cis-muconic semialdehyde. 4-Methylcatechol + Oxygen <=> 2-Hydroxy-5-methyl-cis,cis-muconic semialdehyde (R05295, EC 1.13.11.2). Catalysed by catechol 2,3-dioxygenase: AN935_04275.
* 2-Hydroxy-5-methyl-cis,cis-muconate <=> 2-Oxo-5-methyl-cis-muconate (R05389, EC 5.3.2.6). Catalysed by 4-oxalocrotonate tautomerase: AN935_19005.
* 2,3-Dihydroxytoluene => 2-Hydroxy-6-keto-2,4-heptadienoate. 2,3-Dihydroxytoluene + Oxygen <=> 2-Hydroxy-6-keto-2,4-heptadienoate (R04089, EC 1.13.11.2). Catalysed by catechol 2,3-dioxygenase: AN935_04275.

The pathway described above: Xylene degradation - Bacillus inaquosorum
KEGG pathway biq00622
Class: Metabolism > Xenobiotics biodegradation and metabolism
